Organism: Trochodendron aralioides
Source: MapMan bin assignment (PLAZA 5.0)

Genes assigned to this bin (4):
TAR624G1374, TAR629G0974, TAR622G0446, TAR383G0172

MapMan bin: Protein modification > glycosylation > N-linked glycosylation > oligosaccharyl transferase (OST) complex > component STT3
Identifier: 18.1.1.5.7
Parent bin: Protein modification > glycosylation > N-linked glycosylation > oligosaccharyl transferase (OST) complex
